Organism: Moesziomyces antarcticus. Proteins placed by automatic annotation (unreviewed entries).

Sub-pathway: phosphatidylethanolamine from CDP-diacylglycerol
Step 2 of 2: phosphatidylserine decarboxylase (EC 4.1.1.65). Genes: PSD2 (PAN0_005c2485, A0A081CC77), PSD1 (PAN0_008c3581, A0A081CFB8), PSD1 (PSANT_04057, A0A5C3FSD6)
  a 1,2-diacyl-sn-glycero-3-phospho-L-serine + H(+) = a 1,2-diacyl-sn-glycero-3-phosphoethanolamine + CO2 [RHEA:20828]

Not placed at a step:
Other members. Genes: PSD2 (PSANT_02909, A0A5C3FLH2)

Pathway: phosphatidylethanolamine biosynthesis (phospholipid metabolism) in Moesziomyces antarcticus.
